Organism: Kingella kingae ATCC 23330. Proteins placed by automatic annotation (unreviewed entries).

Member: apolipoprotein N-acyltransferase (EC 2.3.1.269). Genes: lnt (HMPREF0476_0829, F5S6J6)
  N-terminal S-1,2-diacyl-sn-glyceryl-L-cysteinyl-[lipoprotein] + a glycerophospholipid = N-acyl-S-1,2-diacyl-sn-glyceryl-L-cysteinyl-[lipoprotein] + a 2-acyl-sn-glycero-3-phospholipid + H(+) [RHEA:48228]

Pathway: lipoprotein biosynthesis (N-acyl transfer) (protein modification) in Kingella kingae ATCC 23330.
